Mannan Metabolism in Paenibacillus gorillae
Subsystem of EMBL GEMs Paenibacillus gorillae, a genome-scale metabolic model of Paenibacillus gorillae. It holds 3 reactions and 1 gene.
The model file names no subsystems; reactions are grouped by the subsystem or pathway that their identifiers have in BiGG, VMH, KEGG or MetaCyc, so a group may be only a fragment of its pathway.

- H2O + Mannotetraose → D-Mannose + Mannotriose (beta-1,4) in the cytosol. Mannase, encoded by WP_042159552.1.
- H2O + Mannotriose (beta-1,4) → D-Mannose + Mannobiose (beta-1,4) in the cytosol. Mannase, encoded by WP_042159552.1.
- H2O + Mannobiose (beta-1,4) → 2 D-Mannose in the cytosol. Mannase, encoded by WP_042159552.1.